pAo_NRRL_2217 (panAsp-GEM): Tricarboxylic acid cycle and glyoxylate/dicarboxylate metabolism
Organism: Aspergillus oryzae
29 reactions and 40 genes.

1. NADP-dependent isocitrate dehydrogenase, EC 1.1.1.42
   isocitrate + NADP(+) → 2-oxoglutarate + CO2 + NADPH  (cytoplasm)
   Genes: cluster_458

2. NADP-dependent isocitrate dehydrogenase, EC 1.1.1.42
   NADP(+) + isocitrate → 2-oxoglutarate + CO2 + NADPH  (peroxisome)
   Genes: cluster_458

3. Fumarate reductase (flavoprotein subunit), EC 1.3.99.1
   fumarate [cytoplasm] + FADH2 [mitochondrion] → succinate [cytoplasm] + FAD [mitochondrion]
   Genes: cluster_7529

4. NAD-dependent malate dehydrogenase, EC 1.1.1.37
   (S)-malate + NAD(+) ⇌ NADH + oxaloacetate  (cytoplasm)
   Genes: cluster_5222

5. Citrate lyase, EC 4.1.3.6
   citrate ⇌ acetate + oxaloacetate  (cytoplasm)
   Genes: cluster_12801

6. Carboxyphosphonoenolpyruvate phosphonomutase, EC 3.7.1.1
   H2O + oxaloacetate → acetate + oxalate  (cytoplasm)
   Genes: cluster_11536 or cluster_14180

7. Oxalate decarboxylase, EC 4.1.1.2
   oxalate → CO2 + formate  (cytoplasm)
   Genes: cluster_10497 or cluster_8941

8. ATP citrate synthase, EC 2.3.3.8
   ATP + citrate + CoA → acetyl-CoA + ADP + oxaloacetate + phosphate  (cytoplasm)
   Genes: cluster_8633 and cluster_4400

9. Isocitrate lyase, EC 4.1.3.1
   isocitrate → glyoxylate + succinate  (peroxisome)
   Genes: cluster_7327

10. Malate synthase, EC 2.3.3.9
   acetyl-CoA + glyoxylate + H2O → CoA + (S)-malate  (peroxisome)
   Genes: cluster_7234

11. Glycolaldehyde dehydrogenase, EC 1.2.1.21
   glycoaldehyde + H2O + NAD(+) ⇌ glycolate + NADH  (peroxisome)

12. Glyoxylate reductase, EC 1.1.1.79
   NADP(+) + glycolate → glyoxylate + NADPH  (peroxisome)
   Genes: cluster_12516 or cluster_5626

13. Glycolate oxidase, EC 1.1.3.15
   glycolate + oxygen → hydrogen peroxide + glyoxylate  (peroxisome)
   Genes: cluster_11048 or cluster_11090 or cluster_1593 or cluster_3265

14. Hydroxypyruvate reductase, EC 1.1.1.29
   D-glycerate + NAD(+) ⇌ 3-hydroxypyruvate + NADH  (peroxisome)
   Genes: cluster_5626

15. Tartrate dehydrogenase, EC 1.1.1.93
   NAD(+) + tartrate + hydrogen ⇌ NADH + 2-hydroxy-3-oxosuccinic acid  (cytoplasm)
   Genes: cluster_1649 or cluster_7107

16. Oxaloglycolate reductase (decarboxylating), EC 1.1.1.92
   NAD(+) + 2-hydroxy-3-oxosuccinic acid + 4 hydrogen → CO2 + D-glycerate + NADH  (cytoplasm)

17. Citrate synthase, EC 2.3.3.1
   acetyl-CoA + H2O + oxaloacetate ⇌ citrate + CoA  (mitochondrion)
   Genes: cluster_5097 or cluster_708 or cluster_8046

18. Aconitate hydratase, EC 4.2.1.3
   citrate ⇌ cis-aconitate + H2O  (mitochondrion)

19. Aconitate hydratase, EC 4.2.1.3
   cis-aconitate + H2O ⇌ isocitrate  (mitochondrion)

20. NAD-dependent isocitrate dehydrogenase, EC 1.1.1.41
   isocitrate + NAD(+) → 2-oxoglutarate + CO2 + NADH  (mitochondrion)
   Genes: cluster_9362 and cluster_11077

21. Dihydrolipoamide S-succinyltransferase complex, EC 1.2.4.2, 2.3.1.61, 1.8.1.4
   2-oxoglutarate + CoA + NAD(+) → CO2 + NADH + succinyl-CoA  (mitochondrion)
   Genes: cluster_2012 and cluster_1135 and cluster_1135 and cluster_1135 and cluster_1135 and cluster_7913 and cluster_7274

22. Succinyl-CoA alpha-ketoacid-CoA transferase, EC 2.8.3.5
   acetoacetate + succinyl-CoA → acetoacetyl-CoA + succinate  (mitochondrion)
   Genes: cluster_1491 or cluster_372

23. Succinate-CoA ligase (GDP-forming), EC 6.2.1.4
   GDP + phosphate + succinyl-CoA ⇌ CoA + GTP + succinate  (mitochondrion)
   Genes: cluster_12525

24. Succinate-CoA ligase (ADP-forming), EC 6.2.1.5
   ADP + phosphate + succinyl-CoA ⇌ ATP + CoA + succinate  (mitochondrion)
   Genes: cluster_10521 and cluster_2958 and cluster_8485

25. Succinate dehydrogenase (flavoprotein subunit), EC 1.3.5.1
   ubiquinone + succinate ⇌ fumarate + ubiquinol  (mitochondrion)
   Genes: cluster_13582 and cluster_2109 and cluster_14750

26. Fumarate reductase (flavoprotein subunit), EC 1.3.99.1
   FADH2 + fumarate → FAD + succinate  (mitochondrion)
   Genes: cluster_5442

27. Fumarate hydratase, EC 4.2.1.2
   fumarate + H2O ⇌ (S)-malate  (mitochondrion)
   Genes: cluster_6396

28. NAD-dependent malate dehydrogenase, EC 1.1.1.37
   (S)-malate + NAD(+) ⇌ NADH + oxaloacetate  (mitochondrion)
   Genes: cluster_5222

29. NADP-dependent isocitrate dehydrogenase, EC 1.1.1.42
   isocitrate + NADP(+) → 2-oxoglutarate + CO2 + NADPH  (mitochondrion)
   Genes: cluster_458

Genes: cluster_5097, cluster_708, cluster_8046, cluster_9362, cluster_11077, cluster_458, cluster_2012, cluster_1135, cluster_7913, cluster_7274, cluster_1491, cluster_372, cluster_12525, cluster_10521, cluster_2958, cluster_8485, cluster_13582, cluster_2109, cluster_14750, cluster_7529, cluster_5442, cluster_6396, cluster_5222, cluster_12801, cluster_8633, cluster_4400, cluster_7234, cluster_7327, cluster_11536, cluster_14180, cluster_10497, cluster_8941, cluster_12516, cluster_5626, cluster_11048, cluster_11090, cluster_1593, cluster_3265, cluster_1649, cluster_7107